Target: Mlxipl
Organism: Rattus norvegicus (translated from human by orthology)
Evidence: text mining, prediction, high-throughput screens or automatic expansion of pathway diagrams; not curated as such by hand
Identifier: Q8VIP2
Protein name: Carbohydrate-responsive element-binding protein

Text-mined or predicted regulation:
Phosphorylation at Ser196 by A6HLV7 [REACH; PMID 24692138]; Prkacb [Reactome]